One subsystem of EMBL GEMs Xenorhabdus innexi HGB1681 deposited as PTA 6826 in the American Type Culture Collection, a genome-scale metabolic model of Xenorhabdus innexi HGB1681 deposited as PTA 6826 in the American Type Culture Collection: 33 reactions and 49 genes.
The model file names no subsystems; reactions are grouped by the subsystem or pathway that their identifiers have in BiGG, VMH, KEGG or MetaCyc, so a group may be only a fragment of its pathway.

1. ATP synthase (four protons for one ATP) (periplasm), EC 3.6.3.14
   ADP [cytosol] + Phosphate [cytosol] + 4 H+ [periplasm] → ATP [cytosol] + 3 H+ [cytosol] + H2O [cytosol]
   Genes: (WP_086954827.1 and WP_086954828.1 and WP_086954829.1 and WP_086954830.1 and WP_086954831.1 and WP_086954832.1 and WP_086954833.1 and WP_086956542.1) or (WP_086954826.1 and WP_086954827.1 and WP_086954828.1 and WP_086954829.1 and WP_086954830.1 and WP_086954831.1 and WP_086954832.1 and WP_086954833.1 and WP_086956542.1)

2. Cytochrome oxidase bd (ubiquinol-8: 2 protons)
   2 H+ [cytosol] + 0.5 O2 [cytosol] + Ubiquinol-8 [cytosol] → H2O [cytosol] + Ubiquinone-8 [cytosol] + 2 H+ [extracellular space]
   Genes: WP_086953757.1 and WP_086953758.1

3. Cytochrome oxidase bd (ubiquinol-8: 2 protons) (periplasm)
   2 H+ [cytosol] + 0.5 O2 [cytosol] + Ubiquinol-8 [cytosol] → H2O [cytosol] + Ubiquinone-8 [cytosol] + 2 H+ [periplasm]
   Genes: WP_086953757.1 and WP_086953758.1

4. Cytochrome oxidase bo3 (ubiquinol-8: 2.5 protons)
   2.5 H+ [cytosol] + 0.5 O2 [cytosol] + Ubiquinol-8 [cytosol] → H2O [cytosol] + Ubiquinone-8 [cytosol] + 2.5 H+ [extracellular space]
   Genes: WP_086955395.1 and WP_086955396.1 and WP_086955397.1 and WP_086955398.1

5. Cytochrome oxidase bo3 (ubiquinol-8: 4 protons) (periplasm)
   4 H+ [cytosol] + 0.5 O2 [cytosol] + Ubiquinol-8 [cytosol] → H2O [cytosol] + Ubiquinone-8 [cytosol] + 4 H+ [periplasm]
   Genes: WP_086955395.1 and WP_086955396.1 and WP_086955397.1 and WP_086955398.1

6. Glycerol-3-phosphate dehydrogenase (ubiquinone-8)
   Glycerol 3-phosphate + Ubiquinone-8 → Dihydroxyacetone phosphate + Ubiquinol-8  (cytosol)
   Genes: WP_086956535.1 or (WP_086954554.1 and WP_086954555.1)

7. D-lactate dehydrogenase
   D-Lactate + Ubiquinone-8 → Pyruvate + Ubiquinol-8  (cytosol)
   Genes: WP_086953604.1

8. Pyruvate oxidase
   H2O + Pyruvate + Ubiquinone-8 → Acetate + CO2 + Ubiquinol-8  (cytosol)
   Genes: WP_086953162.1

9. L-Lactate dehydrogenase (ubiquinone), EC 1.1.2.3
   L-Lactate + Ubiquinone-8 → Pyruvate + Ubiquinol-8  (cytosol)
   Genes: WP_086956216.1

10. NADH dehydrogenase (ubiquinone-8 & 3 protons), EC 1.6.5.3
   4 H+ [cytosol] + NADH [cytosol] + Ubiquinone-8 [cytosol] → NAD+ [cytosol] + Ubiquinol-8 [cytosol] + 3 H+ [extracellular space]
   Genes: WP_047682317.1 and WP_086956177.1 and WP_086956178.1 and WP_086956179.1 and WP_086956180.1 and WP_086956181.1 and WP_086956182.1 and WP_086956183.1 and WP_086956184.1 and WP_086956185.1 and WP_086956186.1 and WP_086956623.1 and WP_086956624.1

11. NADH dehydrogenase (ubiquinone-8 & 3 protons) (periplasm), EC 1.6.5.3
   4 H+ [cytosol] + NADH [cytosol] + Ubiquinone-8 [cytosol] → NAD+ [cytosol] + Ubiquinol-8 [cytosol] + 3 H+ [periplasm]
   Genes: WP_047682317.1 and WP_086956177.1 and WP_086956178.1 and WP_086956179.1 and WP_086956180.1 and WP_086956181.1 and WP_086956182.1 and WP_086956183.1 and WP_086956184.1 and WP_086956185.1 and WP_086956186.1 and WP_086956623.1 and WP_086956624.1

12. NADH dehydrogenase (ubiquinone-8 )
   H+ + NADH + Ubiquinone-8 → NAD+ + Ubiquinol-8  (cytosol)
   Genes: WP_086953518.1

13. NADPH Quinone Reductase (Ubiquinone-8)
   H+ + NADPH + Ubiquinone-8 → NADP+ + Ubiquinol-8  (cytosol)
   Genes: WP_086954061.1

14. NAD transhydrogenase, EC 1.6.1.3
   NAD+ + NADPH → NADH + NADP+  (cytosol)
   Genes: WP_086954992.1 or (WP_086953089.1 and WP_086953090.1)

15. Succinate dehyrdogenase
   FADH2 + Ubiquinone-8 → FAD + Ubiquinol-8  (cytosol)
   Genes: WP_086953763.1 and WP_086953764.1 and WP_086953765.1 and WP_086956458.1

16. NAD(P) transhydrogenase, EC 1.6.1.1
   NADH [cytosol] + NADP+ [cytosol] + 2 H+ [extracellular space] → 2 H+ [cytosol] + NAD+ [cytosol] + NADPH [cytosol]
   Genes: WP_086953089.1 and WP_086953090.1

17. NAD(P) transhydrogenase (periplasm), EC 1.6.1.1
   NADH [cytosol] + NADP+ [cytosol] + 2 H+ [periplasm] → 2 H+ [cytosol] + NAD+ [cytosol] + NADPH [cytosol]
   Genes: WP_086953089.1 and WP_086953090.1

18. Thioredoxin reductase (NADPH), EC 1.8.1.9
   H+ + NADPH + Oxidized thioredoxin → NADP+ + Reduced thioredoxin  (cytosol)
   Genes: WP_086953656.1 or (WP_086953656.1 and WP_086955042.1)

19. Cytochrome oxidase bd (menaquinol-8: 2 protons) (periplasm)
   2 H+ [cytosol] + Menaquinol 8 [cytosol] + 0.5 O2 [cytosol] → H2O [cytosol] + Menaquinone 8 [cytosol] + 2 H+ [periplasm]
   Genes: WP_086953757.1 and WP_086953758.1

20. Glycerol-3-phosphate dehydrogenase (menaquinone-8)
   Glycerol 3-phosphate + Menaquinone 8 → Dihydroxyacetone phosphate + Menaquinol 8  (cytosol)
   Genes: WP_086954554.1 and WP_086954555.1

21. Tetrathionate Dehydrogenase menaquinone 8  periplasm
   Menaquinol 8 [cytosol] + Tetrathionate [periplasm] → Menaquinone 8 [cytosol] + 2 H+ [periplasm] + 2 Thiosulfate [periplasm]

22. L-Lactate dehydrogenase (menaquinone), EC 1.1.2.3
   L-Lactate + Menaquinone 8 → Menaquinol 8 + Pyruvate  (cytosol)
   Genes: WP_086956216.1

23. Trimethylamine N-oxide reductase (menaquinol 8) (periplasm)
   Menaquinol 8 [cytosol] + H+ [periplasm] + Trimethylamine N-oxide [periplasm] → Menaquinone 8 [cytosol] + H2O [periplasm] + Trimethylamine [periplasm]

24. NADH dehydrogenase (menaquinone-8 & 0 protons)
   H+ + Menaquinone 8 + NADH → Menaquinol 8 + NAD+  (cytosol)
   Genes: WP_086953518.1

25. NADH dehydrogenase (menaquinone-8 & 3 protons) (periplasm), EC 1.6.5.3
   4 H+ [cytosol] + Menaquinone 8 [cytosol] + NADH [cytosol] → Menaquinol 8 [cytosol] + NAD+ [cytosol] + 3 H+ [periplasm]
   Genes: WP_047682317.1 and WP_086956177.1 and WP_086956178.1 and WP_086956179.1 and WP_086956180.1 and WP_086956181.1 and WP_086956182.1 and WP_086956183.1 and WP_086956184.1 and WP_086956185.1 and WP_086956186.1 and WP_086956623.1 and WP_086956624.1

26. NADH dehydrogenase (menaquinone-8 & 2 protons), EC 1.6.5.3
   3 H+ [cytosol] + Menaquinone 8 [cytosol] + NADH [cytosol] → Menaquinol 8 [cytosol] + NAD+ [cytosol] + 2 H+ [extracellular space]
   Genes: WP_047682317.1 and WP_086956177.1 and WP_086956178.1 and WP_086956179.1 and WP_086956180.1 and WP_086956181.1 and WP_086956182.1 and WP_086956183.1 and WP_086956184.1 and WP_086956185.1 and WP_086956186.1 and WP_086956623.1 and WP_086956624.1

27. Dimethyl sulfoxide reductase (Demethylmenaquinol 8) (periplasm)
   2-Demethylmenaquinol 8 [cytosol] + Dimethyl sulfoxide [periplasm] → 2-Demethylmenaquinone 8 [cytosol] + Dimethyl sulfide [periplasm] + H2O [periplasm]

28. Glycerol-3-phosphate dehydrogenase (demethylmenaquinone-8), EC 1.1.99.5
   2-Demethylmenaquinone 8 + Glycerol 3-phosphate → 2-Demethylmenaquinol 8 + Dihydroxyacetone phosphate  (cytosol)
   Genes: WP_086954554.1 and WP_086954555.1

29. NADH dehydrogenase (demethylmenaquinone-8 & 3 protons) (periplasm), EC 1.6.5.3
   2-Demethylmenaquinone 8 [cytosol] + 4 H+ [cytosol] + NADH [cytosol] → 2-Demethylmenaquinol 8 [cytosol] + NAD+ [cytosol] + 3 H+ [periplasm]
   Genes: WP_047682317.1 and WP_086956177.1 and WP_086956178.1 and WP_086956179.1 and WP_086956180.1 and WP_086956181.1 and WP_086956182.1 and WP_086956183.1 and WP_086956184.1 and WP_086956185.1 and WP_086956186.1 and WP_086956623.1 and WP_086956624.1

30. NADH dehydrogenase (demethylmenaquinone-8 & 2.8 protons), EC 1.6.5.3
   2-Demethylmenaquinone 8 [cytosol] + 3.8 H+ [cytosol] + NADH [cytosol] → 2-Demethylmenaquinol 8 [cytosol] + NAD+ [cytosol] + 2.8 H+ [extracellular space]
   Genes: WP_047682317.1 and WP_086956177.1 and WP_086956178.1 and WP_086956179.1 and WP_086956180.1 and WP_086956181.1 and WP_086956182.1 and WP_086956183.1 and WP_086956184.1 and WP_086956185.1 and WP_086956186.1 and WP_086956623.1 and WP_086956624.1

31. NADH dehydrogenase (demethylmenaquinone-8 & 0 protons)
   2-Demethylmenaquinone 8 + H+ + NADH → 2-Demethylmenaquinol 8 + NAD+  (cytosol)
   Genes: WP_086953518.1

32. Fumarate reductase
   Fumarate + Ubiquinol-8 → Ubiquinone-8 + Succinate  (cytosol)
   Genes: WP_086954562.1 and WP_086954563.1 and WP_086954564.1 and WP_086956517.1

33. Succinate dehydrogenase (irreversible)
   Ubiquinone-8 + Succinate → Fumarate + Ubiquinol-8  (cytosol)
   Genes: WP_086953763.1 and WP_086953764.1 and WP_086953765.1 and WP_086956458.1

Subsystem: Oxidative Phosphorylation